A KEGG organism pathway
Organism: Aphis gossypii (cotton aphid) (Eukaryotes > Animals > Insects > other Insecta)
Genes are placed on KEGG's reference pathway by orthology. The organism may not use every step.

[Reaction sequence 1 (genes listed for only part of it)]
1. Keratan sulfate => (Gal)2 (GlcNAc)2 (S)3. Reaction R07805. No gene is listed for this step.
2. (Gal)2 (GlcNAc)2 (S)3 => (Gal)2 (GlcNAc)2 (S)2. Reaction R07806. No gene is listed for this step.
3. (Gal)2 (GlcNAc)2 (S)2 => (Gal)1 (GlcNAc)2 (S)2. G01977 + H2O <=> G13073 + D-Galactose (R07807, EC 3.2.1.23). Catalysed by beta-galactosidase: 114119925, 114119959, 114120405, 114125521, 114126604.
4. (Gal)1 (GlcNAc)2 (S)2 => (Gal)1 (GlcNAc)2 (S)1. Reaction R07808. No gene is listed for this step.
5. (Gal)1 (GlcNAc)2 (S)1 => (Gal)1 (GlcNAc)1 (S)1. G13074 + H2O <=> G01391 + N-Acetyl-D-glucosamine (R07809, EC 3.2.1.52). Catalysed by hexosaminidase: 114120177, 114130711, 114130713, 114131469.
* Alternative to steps 4-5: (Gal)1 (GlcNAc)2 (S)2 => (Gal)1 (GlcNAc)1 (S)1. G13073 + H2O <=> G01391 + N-Acetyl-D-glucosamine 6-sulfate (R07810, EC 3.2.1.52). Catalysed by hexosaminidase: 114120177, 114130711, 114130713, 114131469.

[Reaction sequence 2]
1. (GalNAc)2 (GlcA)1 (S)2 => (GalNAc)2 (GlcA)1 (S)1. G12336 + H2O <=> G13043 + Sulfate (R07823, EC 3.1.6.12). Catalysed by arylsulfatase B: 114123259, 114127012, 114132461, 114132505.
2. (GalNAc)2 (GlcA)1 (S)1 => DWA-2. G13043 + H2O <=> DWA-2 + N-Acetylgalactosamine (R07824, EC 3.2.1.35). Catalysed by hyaluronoglucosaminidase: 114123047.

[Further reactions]
* Heparan sulfate <=> (GlcA)2 (GlcN)1 (GlcNAc)1 (LIdoA)1 (S)4. Heparan sulfate + H2O <=> Heparan sulfate + G13034 (R07811, EC 3.2.1.166). Catalysed by heparanase: 114122244.
* (GlcA)2 (GlcN)1 (GlcNAc)1 (S)2 => (GlcA)2 (GlcNAc)2 (S)2. Acetyl-CoA + G13037 <=> CoA + G13038 (R07815, EC 2.3.1.78). Catalysed by heparan-alpha-glucosaminide N-acetyltransferase: Hgsnat (114125225).
* (GlcA)2 (GlcNAc)1 (S)1 => (GlcA)1 (GlcNAc)1 (S)1. G13040 + H2O <=> G09660 + D-Glucuronate (R07818, EC 3.2.1.31). Catalysed by beta-glucuronidase: 114123789, 114131923.
* (GalNAc)2 (GlcA)1 (S)2 => DWA-2. G12336 + H2O <=> DWA-2 + N-Acetylgalactosamine 4-sulfate (R07825, EC 3.2.1.35). Catalysed by hyaluronoglucosaminidase: 114123047.
* Hyaluronic acid => (GlcA)2 (GlcNAc)2. Hyaluronic acid + H2O <=> Hyaluronic acid + G00526 (R10905, EC 3.2.1.35). Catalysed by hyaluronoglucosaminidase: 114123047.
* (GlcA)2 (GlcNAc)2 => (GlcA)1 (GlcNAc)2. G00526 + H2O <=> G00711 + D-Glucuronate (R10830, EC 3.2.1.31). Catalysed by beta-glucuronidase: 114123789, 114131923.

The pathway described above: Glycosaminoglycan degradation - Aphis gossypii (cotton aphid)
KEGG pathway ags00531
Class: Metabolism > Glycan biosynthesis and metabolism
